# Monobactam biosynthesis - Pantoea eucrina
KEGG pathway per00261
Organism: Pantoea eucrina (Prokaryotes > Bacteria > Enterobacteria > Pantoea)
Projected from a reference pathway through KEGG orthologs, so not all of it need apply to this organism.
Class: Metabolism > Biosynthesis of other secondary metabolites

Monobactams are beta-lactam antibiotics containing a monocyclic beta-lactam nucleus, which is structurally different from penicillin and cephalosporin core structures with another fused ring. This diagram shows biosynthesis of nocardicin A, a naturally occurring monobactam, via the pentapeptide formed by condensation of L-4-hydroxyphenylglycine (L-pHPG), L-arginine and L-serine. Other naturally occurring monobactams are also shown but the biosynthetic pathway is not yet fully characterized. Sulfazecin and other 3-aminomonobactamic acid derivatives are derived from serine or threonine, and tabtoxinine-beta-lactam is a phytotoxin. Aztreonam, a synthetic monobactam originally isolated as SQ 26,180 from Chromobacterium violaceum, is the first clinically used monobactam.

Reactions
L-Aspartate => 4-Phospho-L-aspartate. ATP + L-Aspartate <=> ADP + 4-Phospho-L-aspartate (R00480, EC 2.7.2.4). Catalysed by aspartate kinase: lysC (LAC65_00920); bifunctional aspartokinase / homoserine dehydrogenase 1: thrA (LAC65_02310); bifunctional aspartokinase / homoserine dehydrogenase 2: LAC65_15400.
Sulfate => Adenylyl sulfate. ATP + Sulfate <=> Diphosphate + Adenylyl sulfate (R00529, EC 2.7.7.4). Catalysed by sulfate adenylyltransferase subunit 1: cysN (LAC65_12560); sulfate adenylyltransferase subunit 2: cysD (LAC65_12565).
Pyruvate + L-Aspartate 4-semialdehyde => (2S,4S)-4-Hydroxy-2,3,4,5-tetrahydrodipicolinate. L-Aspartate 4-semialdehyde + Pyruvate <=> (2S,4S)-4-Hydroxy-2,3,4,5-tetrahydrodipicolinate + H2O (R10147, EC 4.3.3.7). Catalysed by 4-hydroxy-tetrahydrodipicolinate synthase: dapA (LAC65_11710).
(2S,4S)-4-Hydroxy-2,3,4,5-tetrahydrodipicolinate => 2,3,4,5-Tetrahydrodipicolinate. 2,3,4,5-Tetrahydrodipicolinate + NAD+ + H2O <=> (2S,4S)-4-Hydroxy-2,3,4,5-tetrahydrodipicolinate + NADH + H+ (R04198, EC 1.17.1.8). Catalysed by 4-hydroxy-tetrahydrodipicolinate reductase: dapB (LAC65_02395).
(2S,4S)-4-Hydroxy-2,3,4,5-tetrahydrodipicolinate => 2,3,4,5-Tetrahydrodipicolinate. 2,3,4,5-Tetrahydrodipicolinate + NADP+ + H2O <=> (2S,4S)-4-Hydroxy-2,3,4,5-tetrahydrodipicolinate + NADPH + H+ (R04199, EC 1.17.1.8). Catalysed by 4-hydroxy-tetrahydrodipicolinate reductase: dapB.

Other genes on the map
asd (LAC65_00935): aspartate-semialdehyde dehydrogenase [K00133; EC 1.2.1.11]
